Glycerolipid metabolism in Aphis craccivora

Class: Lipid metabolism. Proteins placed by automatic annotation (unreviewed entries).

Member: diacylglycerol kinase (ATP) (EC 2.7.1.107); ceramide kinase (EC 2.7.1.138); acylglycerol kinase (EC 2.7.1.94). Genes: FWK35_00004312 (A0A6G0ZB44)
  a 1,2-diacyl-sn-glycerol + ATP = a 1,2-diacyl-sn-glycero-3-phosphate + ADP + H(+) [RHEA:10272]
  1,2-di-(9Z-octadecenoyl)-sn-glycerol + ATP = 1,2-di-(9Z-octadecenoyl)-sn-glycero-3-phosphate + ADP + H(+) [RHEA:40327]
  1-hexadecanoyl-sn-glycerol + ATP = 1-hexadecanoyl-sn-glycero-3-phosphate + ADP + H(+) [RHEA:43308]
  N-(hexanoyl)sphing-4-enine + ATP = N-hexanoylsphing-4-enine 1-phosphate + ADP + H(+) [RHEA:43312]
  2-(5Z,8Z,11Z,14Z-eicosatetraenoyl)-glycerol + ATP = 2-(5Z,8Z,11Z,14Z-eicosatetraenoyl)-sn-glycero-3-phosphate + ADP + H(+) [RHEA:43316]
  1-(9Z-octadecenoyl)-sn-glycerol + ATP = 1-(9Z-octadecenoyl)-sn-glycero-3-phosphate + ADP + H(+) [RHEA:41079]
  an N-acylsphing-4-enine + ATP = an N-acylsphing-4-enine 1-phosphate + ADP + H(+) [RHEA:17929]
  a monoacylglycerol + ATP = a monoacyl-sn-glycero-3-phosphate + ADP + H(+) [RHEA:19293]
  a 1-acyl-sn-glycerol + ATP = a 1-acyl-sn-glycero-3-phosphate + ADP + H(+) [RHEA:33747]
  1-(5Z,8Z,11Z,14Z-eicosatetraenoyl)-sn-glycerol + ATP = 1-(5Z,8Z,11Z,14Z-eicosatetraenoyl)-sn-glycero-3-phosphate + ADP + H(+) [RHEA:43328]
  a 2-acylglycerol + ATP = a 2-acyl-sn-glycerol 3-phosphate + ADP + H(+) [RHEA:39847]
